Pathway: Glycolysis / Gluconeogenesis - Streptomyces reticuli
KEGG pathway srw00010
Organism: Streptomyces reticuli (Prokaryotes > Bacteria > Actinomycetota > Streptomyces)
The steps and any description are KEGG's general ones. This genome's genes are matched to them by orthology.
Class: Metabolism > Carbohydrate metabolism

Glycolysis is the process of converting glucose into pyruvate and generating small amounts of ATP (energy) and NADH (reducing power). It is a central pathway that produces important precursor metabolites: six-carbon compounds of glucose-6P and fructose-6P and three-carbon compounds of glycerone-P, glyceraldehyde-3P, glycerate-3P, phosphoenolpyruvate, and pyruvate. Acetyl-CoA, another important precursor metabolite, is produced by oxidative decarboxylation of pyruvate. When the enzyme genes of this pathway are examined in completely sequenced genomes, the reaction steps of three-carbon compounds from glycerone-P to pyruvate form a conserved core module, which is found in almost all organisms and which sometimes contains operon structures in bacterial genomes. Gluconeogenesis is a synthesis pathway of glucose from noncarbohydrate precursors. It is essentially a reversal of glycolysis with minor variations of alternative paths.

Glycolysis (Embden-Meyerhof pathway), glucose => pyruvate (module M00001, complete in this genome):
1. alpha-D-Glucose => alpha-D-Glucose 6-phosphate. ATP + alpha-D-Glucose <=> ADP + alpha-D-Glucose 6-phosphate (R01786, EC 2.7.1.2). Catalysed by glucokinase: nanK (TUE45_01430), glkA_1 (TUE45_02657), glkA_2 (TUE45_04173), glkA_3 (TUE45_06881). Alternatively: Polyphosphate + alpha-D-Glucose <=> Polyphosphate + alpha-D-Glucose 6-phosphate (R02189, EC 2.7.1.63). Catalysed by polyphosphate glucokinase: ppgK (TUE45_05573).
2. alpha-D-Glucose 6-phosphate <=> D-Fructose 6-phosphate (R13199, EC 5.3.1.9). Catalysed by glucose-6-phosphate isomerase: pgi_1 (TUE45_02438), pgi_2 (TUE45_07206).
3. D-Fructose 6-phosphate => D-Fructose 1,6-bisphosphate. ATP + D-Fructose 6-phosphate <=> ADP + D-Fructose 1,6-bisphosphate (R00756, EC 2.7.1.11). Catalysed by ATP-dependent phosphofructokinase / diphosphate-dependent phosphofructokinase: pfp (TUE45_01605), pfkA1 (TUE45_02650), pfkA (TUE45_05899).
4. D-Fructose 1,6-bisphosphate <=> Glycerone phosphate + D-Glyceraldehyde 3-phosphate (R01068, EC 4.1.2.13). Catalysed by fructose-bisphosphate aldolase, class II: kbaY (TUE45_01405), fba (TUE45_04088); fructose-bisphosphate aldolase / 2-amino-3,7-dideoxy-D-threo-hept-6-ulosonate synthase: lsrF (TUE45_01349).
5. Glycerone phosphate <=> D-Glyceraldehyde 3-phosphate. D-Glyceraldehyde 3-phosphate <=> Glycerone phosphate (R01015, EC 5.3.1.1). Catalysed by triosephosphate isomerase (TIM): tpiA (TUE45_02442).
6. D-Glyceraldehyde 3-phosphate <=> 3-Phospho-D-glyceroyl phosphate. D-Glyceraldehyde 3-phosphate + Orthophosphate + NAD+ <=> 3-Phospho-D-glyceroyl phosphate + NADH + H+ (R01061, EC 1.2.1.12). Catalysed by glyceraldehyde 3-phosphate dehydrogenase (phosphorylating): gap1 (TUE45_00041), gap (TUE45_00794), gap2 (TUE45_02444), gap2 (TUE45_pSRc_0067).
7. 3-Phospho-D-glyceroyl phosphate <=> 3-Phospho-D-glycerate. ATP + 3-Phospho-D-glycerate <=> ADP + 3-Phospho-D-glyceroyl phosphate (R01512, EC 2.7.2.3). Catalysed by phosphoglycerate kinase: pgk (TUE45_02443).
8. 3-Phospho-D-glycerate <=> 2-Phospho-D-glycerate. 2-Phospho-D-glycerate <=> 3-Phospho-D-glycerate (R01518, EC 5.4.2.11). Catalysed by 2,3-bisphosphoglycerate-dependent phosphoglycerate mutase: gpmA_2 (TUE45_04132); 2,3-bisphosphoglycerate-dependent phosphoglycerate mutase: pspB (TUE45_pSRc_0131).
9. 2-Phospho-D-glycerate <=> Phosphoenolpyruvate. 2-Phospho-D-glycerate <=> Phosphoenolpyruvate + H2O (R00658, EC 4.2.1.11). Catalysed by enolase 1/2/3: eno (TUE45_04564).
10. Phosphoenolpyruvate => Pyruvate. ATP + Pyruvate <=> ADP + Phosphoenolpyruvate (R00200, EC 2.7.1.40). Catalysed by pyruvate kinase: pyk_1 (TUE45_02528), pyk_2 (TUE45_05896).

Gluconeogenesis, oxaloacetate => fructose-6P (module M00003, complete in this genome):
1. Oxaloacetate => Phosphoenolpyruvate. GTP + Oxaloacetate <=> GDP + Phosphoenolpyruvate + CO2 (R00431, EC 4.1.1.32). Catalysed by phosphoenolpyruvate carboxykinase (GTP): pckG (TUE45_05511). Alternatively: ITP + Oxaloacetate <=> IDP + Phosphoenolpyruvate + CO2 (R00726, EC 4.1.1.32). Catalysed by phosphoenolpyruvate carboxykinase (GTP): pckG.
2. Phosphoenolpyruvate <=> 2-Phospho-D-glycerate. Reaction R00658 (eno), as in step 9 of module M00001.
3. 2-Phospho-D-glycerate <=> 3-Phospho-D-glycerate. Reaction R01518 (gpmA_2, pspB), as in step 8 of module M00001.
4. 3-Phospho-D-glycerate <=> 3-Phospho-D-glyceroyl phosphate. Reaction R01512 (pgk), as in step 7 of module M00001.
5. 3-Phospho-D-glyceroyl phosphate <=> D-Glyceraldehyde 3-phosphate. Reaction R01061 (gap1, gap, gap2), as in step 6 of module M00001.
6. D-Glyceraldehyde 3-phosphate <=> Glycerone phosphate. Reaction R01015 (tpiA), as in step 5 of module M00001.
7. Glycerone phosphate + D-Glyceraldehyde 3-phosphate <=> D-Fructose 1,6-bisphosphate. Reaction R01068 (kbaY, fba, lsrF), as in step 4 of module M00001.
8. D-Fructose 1,6-bisphosphate => D-Fructose 6-phosphate. D-Fructose 1,6-bisphosphate + H2O <=> D-Fructose 6-phosphate + Orthophosphate (R00762, EC 3.1.3.11). Catalysed by fructose-1,6-bisphosphatase II: glpX (TUE45_05567).

Pyruvate oxidation, pyruvate => acetyl-CoA (module M00307, complete in this genome):
1. Pyruvate + Thiamin diphosphate => 2-(alpha-Hydroxyethyl)thiamine diphosphate. Pyruvate + Thiamin diphosphate <=> 2-(alpha-Hydroxyethyl)thiamine diphosphate + CO2 (R00014, EC 1.2.4.1). Catalysed by pyruvate dehydrogenase E1 component subunit alpha: acoA (TUE45_pSRc_0052); pyruvate dehydrogenase E1 component subunit beta: bfmBAB (TUE45_pSRc_0053); pyruvate dehydrogenase E1 component: aceE_1 (TUE45_02718), aceE_2 (TUE45_02961).
2. 2-(alpha-Hydroxyethyl)thiamine diphosphate + Enzyme N6-(lipoyl)lysine <=> [Dihydrolipoyllysine-residue acetyltransferase] S-acetyldihydrolipoyllysine + Thiamin diphosphate (R03270, EC 1.2.4.1). Catalysed by pyruvate dehydrogenase E1 component subunit alpha: acoA; pyruvate dehydrogenase E1 component subunit beta: bfmBAB; pyruvate dehydrogenase E1 component: aceE_1, aceE_2.
3. [Dihydrolipoyllysine-residue acetyltransferase] S-acetyldihydrolipoyllysine <=> Acetyl-CoA + Enzyme N6-(dihydrolipoyl)lysine. Acetyl-CoA + Enzyme N6-(dihydrolipoyl)lysine <=> CoA + [Dihydrolipoyllysine-residue acetyltransferase] S-acetyldihydrolipoyllysine (R02569, EC 2.3.1.12). Catalysed by pyruvate dehydrogenase E2 component (dihydrolipoyllysine-residue acetyltransferase): dlaT (TUE45_02709), pdhC (TUE45_pSRc_0054).
- Alternative to steps 1-3: Pyruvate => Acetyl-CoA. Pyruvate + CoA + NAD+ <=> Acetyl-CoA + CO2 + NADH + H+ (R00209, EC 1.2.1.104). Catalysed by pyruvate dehydrogenase E1 component subunit alpha: acoA; pyruvate dehydrogenase E1 component subunit beta: bfmBAB; pyruvate dehydrogenase E1 component: aceE_1, aceE_2; dihydrolipoyl dehydrogenase: pdhD (TUE45_02708), lpd (TUE45_06705); pyruvate dehydrogenase E2 component (dihydrolipoyllysine-residue acetyltransferase): dlaT, pdhC. Alternatively: 2 Reduced ferredoxin + Acetyl-CoA + CO2 + 2 H+ <=> 2 Oxidized ferredoxin + Pyruvate + CoA (R01196, EC 1.2.7.11). Catalysed by 2-oxoglutarate/2-oxoacid ferredoxin oxidoreductase subunit alpha: korA (TUE45_05150); 2-oxoglutarate/2-oxoacid ferredoxin oxidoreductase subunit beta: korB (TUE45_05149).
4. Enzyme N6-(dihydrolipoyl)lysine <=> Enzyme N6-(lipoyl)lysine. Enzyme N6-(dihydrolipoyl)lysine + NAD+ <=> Enzyme N6-(lipoyl)lysine + NADH + H+ (R07618, EC 1.8.1.4). Catalysed by dihydrolipoyl dehydrogenase: pdhD, lpd.

Further reactions:
- alpha-D-Glucose <=> beta-D-Glucose (R01602, EC 5.1.3.3). Catalysed by aldose 1-epimerase: mro_1 (TUE45_02978), mro_2 (TUE45_02995), TUE45_04086.
- beta-D-Glucose => beta-D-Glucose 6-phosphate. ATP + beta-D-Glucose <=> ADP + beta-D-Glucose 6-phosphate (R01600, EC 2.7.1.2). Catalysed by glucokinase: nanK, glkA_1, glkA_2, glkA_3.
- beta-D-Glucose => beta-D-Glucose 6-phosphate. Polyphosphate + beta-D-Glucose <=> Polyphosphate + beta-D-Glucose 6-phosphate (R02187, EC 2.7.1.63). Catalysed by polyphosphate glucokinase: ppgK.
- alpha-D-Glucose 6-phosphate <=> beta-D-Glucose 6-phosphate (R02739, EC 5.3.1.9). Catalysed by glucose-6-phosphate isomerase: pgi_1, pgi_2.
- alpha-D-Glucose 6-phosphate <=> beta-D-Fructose 6-phosphate (R02740, EC 5.3.1.9). Catalysed by glucose-6-phosphate isomerase: pgi_1, pgi_2.
- D-Fructose 6-phosphate <=> D-Fructose 1,6-bisphosphate. Diphosphate + D-Fructose 6-phosphate <=> Orthophosphate + D-Fructose 1,6-bisphosphate (R00764, EC 2.7.1.90). Catalysed by ATP-dependent phosphofructokinase / diphosphate-dependent phosphofructokinase: pfp, pfkA1, pfkA.
- Pyruvate <=> Phosphoenolpyruvate. ATP + Pyruvate + Orthophosphate <=> AMP + Phosphoenolpyruvate + Diphosphate (R00206, EC 2.7.9.1). Catalysed by pyruvate, orthophosphate dikinase: ppdK (TUE45_03086), ppdK (TUE45_pSRc_0028).
- Acetyl-CoA => Acetate. ATP + Acetate + CoA <=> ADP + Acetyl-CoA + Orthophosphate (R00229, EC 6.2.1.13). Catalysed by acetate---CoA ligase (ADP-forming): TUE45_04286.
- Acetate => Acetyl-CoA. ATP + Acetate + CoA <=> AMP + Diphosphate + Acetyl-CoA (R00235, EC 6.2.1.1). Catalysed by acetyl-CoA synthetase: acsA_2 (TUE45_04834), acsA_3 (TUE45_06819), acsA (TUE45_pSRc_0051).
- Acetaldehyde <=> Acetate. Acetaldehyde + NAD+ + H2O <=> Acetate + NADH + H+ (R00710, EC 1.2.1.3). Catalysed by aldehyde dehydrogenase (NAD+): alkH (TUE45_00954), TUE45_02170, geoB_1 (TUE45_02909), yfmT (TUE45_04894), aldA (TUE45_05455).
- Acetaldehyde <=> Acetate. Acetaldehyde + NADP+ + H2O <=> Acetate + NADPH + H+ (R00711, EC 1.2.1.5, 1.2.1.-). Catalysed by aldehyde dehydrogenase (NAD(P)+): TUE45_pSRTUE45c_0442 (TUE45_pSRc_0442); aldehyde dehydrogenase: thcA (TUE45_01535).
- Ethanol <=> Acetaldehyde. Ethanol + NADP+ <=> Acetaldehyde + NADPH + H+ (R00746, EC 1.1.1.2). Catalysed by alcohol dehydrogenase (NADP+): adhC2 (TUE45_05486).
- Ethanol <=> Acetaldehyde. Ethanol + NAD+ <=> Acetaldehyde + NADH + H+ (R00754, EC 1.1.1.1). Catalysed by S-(hydroxymethyl)glutathione dehydrogenase / alcohol dehydrogenase: TUE45_02169, adhD_1 (TUE45_02893); acetaldehyde dehydrogenase / alcohol dehydrogenase: adhE_2 (TUE45_pSRc_0077); alcohol dehydrogenase, propanol-preferring: TUE45_pSRTUE45c_0069 (TUE45_pSRc_0069).
- D-Glucose 1-phosphate <=> alpha-D-Glucose 6-phosphate (R00959, EC 5.4.2.2). Catalysed by phosphoglucomutase: pgm (TUE45_00746).
- D-Glucose => alpha-D-Glucose 6-phosphate. Protein N(pi)-phospho-L-histidine + D-Glucose <=> Protein histidine + alpha-D-Glucose 6-phosphate (R02738, EC 2.7.1.199). Catalysed by sugar PTS system EIIA component: crr (TUE45_01789).
- Salicin => Salicin 6-phosphate. Protein N(pi)-phospho-L-histidine + Salicin <=> Protein histidine + Salicin 6-phosphate (R04394, EC 2.7.1.-). Catalysed by sugar PTS system EIIA component: crr.
- Salicin 6-phosphate => beta-D-Glucose 6-phosphate. Salicin 6-phosphate + H2O <=> Salicyl alcohol + beta-D-Glucose 6-phosphate (R05134, EC 3.2.1.86). Catalysed by 6-phospho-beta-glucosidase: licH_1 (TUE45_03287), licH_2 (TUE45_07221).
- Arbutin => Arbutin 6-phosphate. Protein N(pi)-phospho-L-histidine + Arbutin <=> Protein histidine + Arbutin 6-phosphate (R05132, EC 2.7.1.-). Catalysed by sugar PTS system EIIA component: crr.
- Arbutin 6-phosphate => beta-D-Glucose 6-phosphate. Arbutin 6-phosphate + H2O <=> Hydroquinone + beta-D-Glucose 6-phosphate (R05133, EC 3.2.1.86). Catalysed by 6-phospho-beta-glucosidase: licH_1, licH_2.

Compounds on the reference map, across all species:
Pyruvate; Acetyl-CoA; D-Glucose; Acetate; Oxaloacetate; Thiamin diphosphate; Phosphoenolpyruvate; Acetaldehyde; D-Fructose 6-phosphate; D-Glucose 1-phosphate; Glycerone phosphate; D-Glyceraldehyde 3-phosphate; (S)-Lactate; 3-Phospho-D-glycerate; beta-D-Glucose; 3-Phospho-D-glyceroyl phosphate; alpha-D-Glucose; D-Fructose 1,6-bisphosphate; Ethanol; 2-Phospho-D-glycerate; alpha-D-Glucose 6-phosphate; 2,3-Bisphospho-D-glycerate; beta-D-Glucose 6-phosphate; Salicin; 2-(alpha-Hydroxyethyl)thiamine diphosphate; Arbutin; Arbutin 6-phosphate; Salicin 6-phosphate; Enzyme N6-(lipoyl)lysine; Enzyme N6-(dihydrolipoyl)lysine; [Dihydrolipoyllysine-residue acetyltransferase] S-acetyldihydrolipoyllysine

Modules complete in this genome:
- Glycolysis, core module involving three-carbon compounds (M00002)
- Gluconeogenesis, oxaloacetate => fructose-6P (M00003)
- Glycolysis (Embden-Meyerhof pathway), glucose => pyruvate (M00001)
- Pyruvate oxidation, pyruvate => acetyl-CoA (M00307)

Related pathways:
- Citrate cycle (TCA cycle); Pentose phosphate pathway; Starch and sucrose metabolism; Pyruvate metabolism; Propanoate metabolism; Carbon fixation by Calvin cycle
